16S rRNA modification in Nostoc PCC 7120 FACHB-418

Genome GCF_000009705.1 (Cyanobacteriota); 10 of 16 orthologous groups present.

- RsmA, 16S rRNA A1518 and A1519 N6-dimethyltransferase RsmA/KsgA/DIM1 (COG0030; EC 2.1.1.182): PCC7120DELTA_RS17915 (WP_010997380.1, 271 aa)
- RsmB, 16S rRNA C967 or C1407 C5-methylase, RsmB/RsmF family (COG0144; EC 2.1.1.176): PCC7120DELTA_RS05960 (WP_010994994.1, 449 aa), PCC7120DELTA_RS06900 (WP_010995182.1, 317 aa)
- RsmD, 16S rRNA G966 N2-methylase RsmD (COG0742; EC 2.1.1.171): PCC7120DELTA_RS08670 (WP_010995539.1, 184 aa)
- RsmE, 16S rRNA U1498 N3-methylase RsmE (COG1385; EC 2.1.1.193): PCC7120DELTA_RS08575 (WP_010995521.1, 235 aa)
- RsmG, 16S rRNA G527 N7-methylase RsmG (COG0357; EC 2.1.1.170): PCC7120DELTA_RS17660 (WP_010997333.1, 245 aa)
- RmsH, 16S rRNA C1402 N4-methylase RsmH (COG0275; EC 2.1.1.199): PCC7120DELTA_RS18510 (WP_010997505.1, 302 aa)
- RsmI, 16S rRNA C1402 (ribose-2'-O) methylase RsmI (COG0313; EC 2.1.1.198): PCC7120DELTA_RS25025 (WP_010998811.1, 285 aa)
- RimM, 16S rRNA maturation factor RimM (COG0806): PCC7120DELTA_RS15825 (WP_010996963.1, 246 aa)
- RsuA, 16S rRNA U516 or 23S rRNA U2605 pseudouridylate synthase RsuA (COG1187; EC 5.4.99.19): PCC7120DELTA_RS04655 (WP_010994721.1, 204 aa), PCC7120DELTA_RS21070 (WP_010998014.1, 262 aa)
- YbeY, 16S rRNA maturation RNase YbeY (COG0319): PCC7120DELTA_RS03325 (WP_044522663.1, 176 aa)
Not found in this genome: RsmC (COG2813), IMP4 (COG2136), Nop10 (COG2260), Tsr3 (COG2042), GAR1 (COG3277), RlmE (COG0293)
